# SNX4
Organism: Homo sapiens
Evidence: text mining, prediction, high-throughput screens or automatic expansion of pathway diagrams; not curated as such by hand
Identifier: O95219
Protein name: Sorting nexin-4

Text-mined or predicted regulation:
Transcription factors without a cited paper, each regulates transcription of SNX4: E2F4, EGR1, FOS, FOXA1, GATA2, GATA3, HNF4A, MITF, SOX2, TFAP2C [PAZAR, DoRothEA confidence D]; FOXJ2 [ReMap, DoRothEA confidence D]; STAT1 [ARACNe-GTEx, PAZAR, DoRothEA confidence D]